A KEGG organism pathway
Organism: Effusibacillus dendaii (Prokaryotes > Bacteria > Bacilli > Effusibacillus)
Genes are placed on KEGG's reference pathway by orthology. The organism may not use every step.

## Reactions
* 2-Oxo-3-hydroxy-4-phosphobutanoate <=> O-Phospho-4-hydroxy-L-threonine. O-Phospho-4-hydroxy-L-threonine + 2-Oxoglutarate <=> 2-Oxo-3-hydroxy-4-phosphobutanoate + L-Glutamate (R05085, EC 2.6.1.52). Catalysed by phosphoserine aminotransferase: serC (skT53_08170).
* D-Ribose 5-phosphate + D-Glyceraldehyde 3-phosphate + L-Glutamine => Pyridoxal phosphate. D-Ribose 5-phosphate + D-Glyceraldehyde 3-phosphate + L-Glutamine <=> Pyridoxal phosphate + L-Glutamate + 3 H2O + Orthophosphate (R10089, EC 4.3.3.6). Catalysed by pyridoxal 5'-phosphate synthase pdxS subunit: pdxS (skT53_24440); pyridoxal 5'-phosphate synthase pdxT subunit: pdxT (skT53_24430).
* O-Phospho-4-hydroxy-L-threonine => 4-Hydroxy-L-threonine. O-Phospho-4-hydroxy-L-threonine + H2O <=> 4-Hydroxy-L-threonine + Orthophosphate (R05086, EC 4.2.3.1). Catalysed by threonine synthase: skT53_09330, thrC (skT53_17220), skT53_22370.

Name of this pathway: Vitamin B6 metabolism - Effusibacillus dendaii
KEGG pathway eff00750
Class: Metabolism > Metabolism of cofactors and vitamins

## Modules complete in this genome
* Pyridoxal phosphate biosynthesis, R5P + glyceraldehyde-3P + glutamine => pyridoxal-P (M00916)
